One subsystem of 131111.13 (emmamglass/PATHGENN), a genome-scale metabolic model of Schaalia turicensis: 3 reactions and 3 genes.
The model file names no subsystems; reactions are grouped by the subsystem or pathway that their identifiers have in BiGG, VMH, KEGG or MetaCyc, so a group may be only a fragment of its pathway.
The model names genes by KEGG entries, such as soo:FBF35_03680. These are probably homologs, not this organism's own genes.

1. ATP:lipoate adenylyltransferase, EC 2.7.7.63
   (R)-Lipoic acid + ATP → PPi + Lipoyl-AMP  (cytosol)
   Genes: soo:FBF35_03680

2. rxn07585, EC 2.7.7.63
   Lipoyl-AMP + Apoprotein ⇌ Protein N6-(lipoyl)lysine + AMP + 2 H+  (cytosol)
   Genes: soo:FBF35_03680

3. octanoyl-[acp]:protein N6-octanoyltransferase, EC 2.3.1.181
   Octanoyl-ACP + Apoprotein ⇌ Protein N6-(octanoyl)lysine + H+ + ACP  (cytosol)
   Genes: msd:MYSTI_03735 or soo:FBF35_04825

Genes: soo:FBF35_03680, msd:MYSTI_03735, soo:FBF35_04825

Subsystem: Lipoic acid metabolism